D-alanine biosynthesis in Dolichospermum compactum NIES-806

Class: Amino-acid biosynthesis. Proteins placed by automatic annotation (unreviewed entries).

Sub-pathway: D-alanine from L-alanine
Step 1 of 1: alanine racemase (EC 5.1.1.1). Genes: NIES806_28340 (A0A1Z4V5J8)
  L-alanine = D-alanine [RHEA:20249]
